Pathway: Folate transport and metabolism - Fusobacterium pseudoperiodonticum
KEGG pathway fpd04981
Organism: Fusobacterium pseudoperiodonticum (Prokaryotes > Bacteria > Fusobacteriota > Fusobacterium)
The steps and any description are KEGG's general ones. This genome's genes are matched to them by orthology.
Class: Organismal Systems > Digestive system

## Genes
  CTM68_00845: 5-formyltetrahydrofolate cyclo-ligase [K01934; EC 6.3.3.2]
  CTM68_02250: diadenosine tetraphosphatase [K00287; EC 1.5.1.3]
  thyA (CTM68_02255): thymidylate synthase [K00560; EC 2.1.1.45]
  CTM68_10235: methionine synthase [K00548; EC 2.1.1.13]
